L-serine biosynthesis in Paenirhizobium naphthalenivorans

Class: Amino-acid biosynthesis. Proteins placed by automatic annotation (unreviewed entries).

Sub-pathway: L-serine from 3-phospho-D-glycerate
Step 1 of 3: phosphoglycerate dehydrogenase (EC 1.1.1.95); 2-oxoglutarate reductase (EC 1.1.1.399). Genes: serA (RNA01_42490, A0A512HPE6)
  (2R)-3-phosphoglycerate + NAD(+) = 3-phosphooxypyruvate + NADH + H(+) [RHEA:12641]
  (R)-2-hydroxyglutarate + NAD(+) = 2-oxoglutarate + NADH + H(+) [RHEA:49612]
Step 2 of 3: phosphoserine transaminase (EC 2.6.1.52). Genes: serC (RNA01_42480, A0A512HPD1)
  O-phospho-L-serine + 2-oxoglutarate = 3-phosphooxypyruvate + L-glutamate [RHEA:14329]
Step 3 of 3: phosphoserine phosphatase (EC 3.1.3.3). Genes: serB (RNA01_37180, A0A512HMV7)
  O-phospho-L-serine + H2O = L-serine + phosphate [RHEA:21208]
  O-phospho-D-serine + H2O = D-serine + phosphate [RHEA:24873]
